Protein lipoylation via endogenous pathway in Pseudoalteromonas caenipelagi

Class: Protein modification. Proteins placed by automatic annotation (unreviewed entries).

Sub-pathway: protein N(6)-(lipoyl)lysine from octanoyl-[acyl-carrier-protein]
Step 1 of 2: lipoyl(octanoyl) transferase (EC 2.3.1.181). Genes: lipB (HG263_18825, A0A849VLK0)
  octanoyl-[ACP] + L-lysyl-[protein] = N(6)-octanoyl-L-lysyl-[protein] + holo-[ACP] + H(+) [RHEA:17665]
Step 2 of 2: lipoyl synthase (EC 2.8.1.8). Genes: lipA (HG263_18830, A0A849VGM0)
  [[Fe-S] cluster scaffold protein carrying a second [4Fe-4S](2+) cluster] + N(6)-octanoyl-L-lysyl-[protein] + 2 oxidized [2Fe-2S]-[ferredoxin] + 2 S-adenosyl-L-methionine + 4 H(+) = [[Fe-S] cluster scaffold protein] + N(6)-[(R)-dihydrolipoyl]-L-lysyl-[protein] + 4 Fe(3+) + 2 hydrogen sulfide + 2 5'-deoxyadenosine + 2 L-methionine + 2 reduced [2Fe-2S]-[ferredoxin] [RHEA:16585]
